Phenylalanine, tyrosine and tryptophan biosynthesis - Entomobacter blattae
KEGG pathway ebla00400
Organism: Entomobacter blattae (Prokaryotes > Bacteria > Alphaproteobacteria > Entomobacter)
Genes are placed on KEGG's reference pathway by orthology. The organism may not use every step.
Class: Metabolism > Amino acid metabolism

Tryptophan biosynthesis, chorismate => tryptophan (module M00023, complete in this genome):
1. Chorismate => Anthranilate. Chorismate + Ammonia <=> Anthranilate + Pyruvate + H2O (R00985, EC 4.1.3.27). Catalysed by anthranilate synthase component I: trpE (JGUZn3_14920); anthranilate synthase component II: trpG (JGUZn3_14930). Alternatively: Chorismate + L-Glutamine <=> Anthranilate + Pyruvate + L-Glutamate (R00986, EC 4.1.3.27). Catalysed by anthranilate synthase component I: trpE; anthranilate synthase component II: trpG.
2. Anthranilate <=> N-(5-Phospho-D-ribosyl)anthranilate. N-(5-Phospho-D-ribosyl)anthranilate + Diphosphate <=> Anthranilate + 5-Phospho-alpha-D-ribose 1-diphosphate (R01073, EC 2.4.2.18). Catalysed by anthranilate phosphoribosyltransferase: trpD (JGUZn3_14940).
3. N-(5-Phospho-D-ribosyl)anthranilate <=> 1-(2-Carboxyphenylamino)-1-deoxy-D-ribulose 5-phosphate (R03509, EC 5.3.1.24). Catalysed by phosphoribosylanthranilate isomerase: trpF (JGUZn3_03870).
4. 1-(2-Carboxyphenylamino)-1-deoxy-D-ribulose 5-phosphate <=> Indoleglycerol phosphate. 1-(2-Carboxyphenylamino)-1-deoxy-D-ribulose 5-phosphate <=> Indoleglycerol phosphate + CO2 + H2O (R03508, EC 4.1.1.48). Catalysed by indole-3-glycerol phosphate synthase: trpC (JGUZn3_14950).
5. Indoleglycerol phosphate <=> L-Tryptophan. L-Serine + Indoleglycerol phosphate <=> L-Tryptophan + D-Glyceraldehyde 3-phosphate + H2O (R02722, EC 4.2.1.20). Catalysed by tryptophan synthase alpha chain: trpA (JGUZn3_05030); tryptophan synthase beta chain: trpB_1 (JGUZn3_05020).

Shikimate pathway, phosphoenolpyruvate + erythrose-4P => chorismate (module M00022, partly present):
1. Phosphoenolpyruvate + D-Erythrose 4-phosphate => 2-Dehydro-3-deoxy-D-arabino-heptonate 7-phosphate. Phosphoenolpyruvate + D-Erythrose 4-phosphate + H2O <=> 2-Dehydro-3-deoxy-D-arabino-heptonate 7-phosphate + Orthophosphate (R01826, EC 2.5.1.54). Catalysed by 3-deoxy-7-phosphoheptulonate synthase: aroH (JGUZn3_22730).
2. 2-Dehydro-3-deoxy-D-arabino-heptonate 7-phosphate => 3-Dehydroquinate. Reaction R03083. No gene is listed for this step.
3. 3-Dehydroquinate <=> 3-Dehydroshikimate. 3-Dehydroquinate <=> 3-Dehydroshikimate + H2O (R03084, EC 4.2.1.10). Catalysed by 3-dehydroquinate dehydratase II: aroQ (JGUZn3_08460).
4. 3-Dehydroshikimate <=> Shikimate. Shikimate + NADP+ <=> 3-Dehydroshikimate + NADPH + H+ (R02413, EC 1.1.1.25). Catalysed by shikimate dehydrogenase: aroE (JGUZn3_14450).
5. Shikimate => Shikimate 3-phosphate. ATP + Shikimate <=> ADP + Shikimate 3-phosphate (R02412, EC 2.7.1.71). Catalysed by shikimate kinase: aroK (JGUZn3_23610).
6. Shikimate 3-phosphate <=> 5-O-(1-Carboxyvinyl)-3-phosphoshikimate. Phosphoenolpyruvate + Shikimate 3-phosphate <=> Orthophosphate + 5-O-(1-Carboxyvinyl)-3-phosphoshikimate (R03460, EC 2.5.1.19). Catalysed by 3-phosphoshikimate 1-carboxyvinyltransferase: aroA (JGUZn3_18800).
7. 5-O-(1-Carboxyvinyl)-3-phosphoshikimate => Chorismate. 5-O-(1-Carboxyvinyl)-3-phosphoshikimate <=> Chorismate + Orthophosphate (R01714, EC 4.2.3.5). Catalysed by chorismate synthase: aroC_1 (JGUZn3_08150).

Phenylalanine biosynthesis, chorismate => phenylpyruvate => phenylalanine (module M00024, partly present):
1. Chorismate <=> Prephenate (R01715, EC 5.4.99.5). Catalysed by chorismate mutase: JGUZn3_00880.
2. Prephenate => Phenylpyruvate. Prephenate <=> Phenylpyruvate + H2O + CO2 (R01373, EC 4.2.1.51). Catalysed by prephenate dehydratase: pheA (JGUZn3_15260).
3. Phenylpyruvate <=> L-Phenylalanine. L-Phenylalanine + 2-Oxoglutarate <=> Phenylpyruvate + L-Glutamate (R00694, EC 2.6.1.1, 2.6.1.9). Catalysed by aspartate aminotransferase: JGUZn3_19460, JGUZn3_19470; histidinol-phosphate aminotransferase: hisC_1 (JGUZn3_02300).

Further reactions:
* Prephenate <=> 3-(4-Hydroxyphenyl)pyruvate. Prephenate + NAD+ <=> 3-(4-Hydroxyphenyl)pyruvate + CO2 + NADH + H+ (R01728, EC 1.3.1.12). Catalysed by cyclohexadieny/prephenate dehydrogenase: tyrC (JGUZn3_04150).
* 3-(4-Hydroxyphenyl)pyruvate <=> L-Tyrosine. L-Tyrosine + 2-Oxoglutarate <=> 3-(4-Hydroxyphenyl)pyruvate + L-Glutamate (R00734, EC 2.6.1.1, 2.6.1.9). Catalysed by aspartate aminotransferase: JGUZn3_19460, JGUZn3_19470; histidinol-phosphate aminotransferase: hisC_1.
* L-Arogenate => L-Tyrosine. L-Arogenate + NAD+ <=> L-Tyrosine + CO2 + NADH + H+ (R00732, EC 1.3.1.43). Catalysed by cyclohexadieny/prephenate dehydrogenase: tyrC.
* L-Arogenate => L-Phenylalanine. L-Arogenate <=> L-Phenylalanine + H2O + CO2 (R00691, EC 4.2.1.51). Catalysed by prephenate dehydratase: pheA.
* Indoleglycerol phosphate <=> Indole. Indoleglycerol phosphate <=> Indole + D-Glyceraldehyde 3-phosphate (R02340, EC 4.2.1.20). Catalysed by tryptophan synthase alpha chain: trpA; tryptophan synthase beta chain: trpB_1.
* Indole => L-Tryptophan. L-Serine + Indole <=> L-Tryptophan + H2O (R00674, EC 4.2.1.20). Catalysed by tryptophan synthase alpha chain: trpA; tryptophan synthase beta chain: trpB_1.

Modules complete in this genome:
* Tryptophan biosynthesis, chorismate => tryptophan (M00023)
